# Biotin metabolism - Gaopeijia maritima
KEGG pathway gmt00780
Organism: Gaopeijia maritima (Prokaryotes > Bacteria > Gemmatimonadota > Gaopeijia)
The steps and any description are KEGG's general ones. This genome's genes are matched to them by orthology.
Only part of this genome's gene assignments is listed here.
Class: Metabolism > Metabolism of cofactors and vitamins

Reactions:
- Malonyl-[acp] methyl ester => 3-Ketoglutaryl-[acp] methyl ester. Malonyl-[acp] methyl ester + Malonyl-[acyl-carrier protein] <=> 3-Ketoglutaryl-[acp] methyl ester + CO2 + Acyl-carrier protein (R10115, EC 2.3.1.179). Catalysed by 3-oxoacyl-[acyl-carrier-protein] synthase II: fabF (V3331_06670).
- 3-Ketoglutaryl-[acp] methyl ester => 3-Hydroxyglutaryl-[acp] methyl ester. 3-Ketoglutaryl-[acp] methyl ester + NADPH + H+ <=> 3-Hydroxyglutaryl-[acp] methyl ester + NADP+ (R10116, EC 1.1.1.100). Catalysed by 3-oxoacyl-[acyl-carrier protein] reductase: V3331_02850.
- Glutaryl-[acp] methyl ester => 3-Ketopimeloyl-[acp] methyl ester. Glutaryl-[acp] methyl ester + Malonyl-[acyl-carrier protein] <=> 3-Ketopimeloyl-[acp] methyl ester + CO2 + Acyl-carrier protein (R10119, EC 2.3.1.179). Catalysed by 3-oxoacyl-[acyl-carrier-protein] synthase II: fabF.
- 3-Ketopimeloyl-[acp] methyl ester => 3-Hydroxypimeloyl-[acp] methyl ester. 3-Ketopimeloyl-[acp] methyl ester + NADPH + H+ <=> 3-Hydroxypimeloyl-[acp] methyl ester + NADP+ (R10120, EC 1.1.1.100). Catalysed by 3-oxoacyl-[acyl-carrier protein] reductase: V3331_02850.
